One subsystem of 33007.25 (emmamglass/ProbioticsAndWomensHealth), a genome-scale metabolic model of Winkia neuii: 5 reactions and 7 genes.
The model file names no subsystems; reactions are grouped by the subsystem or pathway that their identifiers have in BiGG, VMH, KEGG or MetaCyc, so a group may be only a fragment of its pathway.
The model names genes by KEGG entries, such as xyl:ET495_10910. These are probably homologs, not this organism's own genes.

1. 6-Methylthiopurine 5'-Monophosphate Ribonucleotide:Diphosphate Phospho-D-Ribosyltransferase, EC 2.4.2.8
   6-Methylmercaptopurine + PRPP ⇌ 6-Methylthioinosine-5'-monophosphate + PPi + H+  (cytosol)
   Genes: xyl:ET495_10910

2. 6-Thioinosine 5'-Monophosphate:Diphosphate Phospho-D-Ribosyltransferase, EC 2.4.2.8
   Mercaptopurine + PRPP ⇌ 6-Thioinosine 5'-monophosphate + PPi + H+  (cytosol)
   Genes: xyl:ET495_10910

3. 6-thioinosine 5'-monophosphate:NAD+ oxidoreductase, EC 1.1.1.205
   NAD + 6-Thioinosine 5'-monophosphate + H2O ⇌ NADH + 6-Thioxanthine 5'-monophosphate + H+  (cytosol)
   Genes: avu:BK816_02475 or stp:Strop_3837 or mhd:Marky_0232 or pfu:PF0285

4. 6-Thioxanthine 5'-Monophosphate:L-Glutamine Amido-Ligase (Amp-Forming), EC 6.3.5.2
   H2O + L-Glutamine + 6-Thioxanthine 5'-monophosphate + ATP ⇌ 6-Thioguanosine monophosphate + L-Glutamate + PPi + AMP + 3 H+  (cytosol)
   Genes: actt:DDD63_01165 or ard:AXF14_07525

5. 6-Thioguanosine Monophosphate:Diphosphate Phospho-D-Ribosyltransferase, EC 2.4.2.8
   Thioguanine + PRPP ⇌ PPi + H+ + 6-Thioguanosine monophosphate  (cytosol)
   Genes: xyl:ET495_10910

Subsystem: Drug metabolism - other enzymes